A KEGG organism pathway
Organism: Bombus terrestris (buff-tailed bumblebee) (Eukaryotes > Animals > Insects > Hymenoptera)
The steps and any description are KEGG's general ones. This genome's genes are matched to them by orthology.

## Reaction sequence 1
1. L-Methionine => S-Adenosyl-L-methionine. Orthophosphate + Diphosphate + S-Adenosyl-L-methionine <=> ATP + L-Methionine + H2O (R00177, EC 2.5.1.6). Catalysed by S-adenosylmethionine synthetase: Sam-S (100652183).
2. S-Adenosyl-L-methionine => S-Adenosyl-L-homocysteine. S-Adenosyl-L-methionine + DNA cytosine <=> S-Adenosyl-L-homocysteine + 5-Methylcytosine in DNA (R04858, EC 2.1.1.37). Catalysed by DNA (cytosine-5)-methyltransferase 1: 100649098, Dnmt1a (100646047), 100649643.
3. S-Adenosyl-L-homocysteine => L-Homocysteine. S-Adenosyl-L-homocysteine + H2O <=> Adenosine + L-Homocysteine (R00192, EC 3.13.2.1). Catalysed by adenosylhomocysteinase: 100644670, Ahcy (100650295).
4. L-Serine + L-Homocysteine => L-Cystathionine. L-Serine + L-Homocysteine <=> L-Cystathionine + H2O (R01290, EC 4.2.1.22). Catalysed by cystathionine beta-synthase: Cbs (100644376).

## Reaction sequence 2 (genes listed for only part of it)
1. L-Methionine => S-Adenosyl-L-methionine. Reaction R00177 (Sam-S), as in step 1 of reaction sequence 1.
2. S-Adenosyl-L-methionine => S-Adenosylmethioninamine. S-Adenosyl-L-methionine + H+ <=> S-Adenosylmethioninamine + CO2 (R00178, EC 4.1.1.50). Catalysed by S-adenosylmethionine decarboxylase: SamDC (100644471).
3. S-Adenosylmethioninamine => 5'-Methylthioadenosine. S-Adenosylmethioninamine + Putrescine <=> 5'-Methylthioadenosine + Spermidine (R01920, EC 2.5.1.16). Catalysed by spermidine synthase: SpdS (100649112).
4. 5'-Methylthioadenosine => 5-Methylthio-D-ribose. Reaction R01401. No gene is listed for this step.
5. 5-Methylthio-D-ribose => S-Methyl-5-thio-D-ribose 1-phosphate. Reaction R04143. No gene is listed for this step.
Alternative to steps 4-5: 5'-Methylthioadenosine => S-Methyl-5-thio-D-ribose 1-phosphate. 5'-Methylthioadenosine + Orthophosphate <=> Adenine + S-Methyl-5-thio-D-ribose 1-phosphate (R01402, EC 2.4.2.28). Catalysed by 5'-methylthioadenosine phosphorylase: 100645191.
6. S-Methyl-5-thio-D-ribose 1-phosphate <=> S-Methyl-5-thio-D-ribulose 1-phosphate (R04420, EC 5.3.1.23). Catalysed by methylthioribose-1-phosphate isomerase: 100643207.
7. S-Methyl-5-thio-D-ribulose 1-phosphate => 2,3-Diketo-5-methylthiopentyl-1-phosphate. S-Methyl-5-thio-D-ribulose 1-phosphate <=> 2,3-Diketo-5-methylthiopentyl-1-phosphate + H2O (R07392, EC 4.2.1.109). Catalysed by methylthioribulose-1-phosphate dehydratase: 100648848.
8. 2,3-Diketo-5-methylthiopentyl-1-phosphate => 2-Hydroxy-3-keto-5-methylthiopentenyl-1-phosphate. Reaction R07393. No gene is listed for this step.
9. 2-Hydroxy-3-keto-5-methylthiopentenyl-1-phosphate => 1,2-Dihydroxy-5-(methylthio)pent-1-en-3-one. Reaction R07394. No gene is listed for this step.
Alternative to steps 8-9: 2,3-Diketo-5-methylthiopentyl-1-phosphate => 1,2-Dihydroxy-5-(methylthio)pent-1-en-3-one. 2,3-Diketo-5-methylthiopentyl-1-phosphate + H2O <=> 1,2-Dihydroxy-5-(methylthio)pent-1-en-3-one + Orthophosphate (R07395, EC 3.1.3.77). Catalysed by enolase-phosphatase E1: Enoph (100645779).
10. 1,2-Dihydroxy-5-(methylthio)pent-1-en-3-one => 4-Methylthio-2-oxobutanoic acid. 1,2-Dihydroxy-5-(methylthio)pent-1-en-3-one + Oxygen <=> 4-Methylthio-2-oxobutanoic acid + Formate (R07364, EC 1.13.11.54). Catalysed by 1,2-dihydroxy-3-keto-5-methylthiopentene dioxygenase: Adi1 (100646563).
11. 4-Methylthio-2-oxobutanoic acid => L-Methionine. 4-Methylthio-2-oxobutanoic acid + L-Glutamate <=> L-Methionine + 2-Oxoglutarate (R07396, EC 2.6.1.5). Catalysed by tyrosine aminotransferase: Tat (100647939).

## Further reactions
L-Cystathionine => L-Homocysteine. L-Cystathionine + H2O <=> L-Homocysteine + Ammonia + Pyruvate (R01286, EC 4.4.1.13). Catalysed by kynurenine---oxoglutarate transaminase / cysteine-S-conjugate beta-lyase / glutamine---phenylpyruvate transaminase: Kyat (100644987).
L-Cystathionine <=> L-Cysteine. L-Cystathionine + H2O <=> L-Cysteine + Ammonia + 2-Oxobutanoate (R01001, EC 4.4.1.1). Catalysed by cystathionine gamma-lyase: Cth (100649268).
S-Adenosyl-L-methionine => S-Adenosyl-L-homocysteine. S-Adenosyl-L-methionine + Glycine <=> S-Adenosyl-L-homocysteine + Sarcosine (R00367, EC 2.1.1.20). Catalysed by glycine N-methyltransferase: Gnmt (100647936).
S-Adenosylmethioninamine => 5'-Methylthioadenosine. S-Adenosylmethioninamine + Spermidine <=> 5'-Methylthioadenosine + Spermine (R02869, EC 2.5.1.22). Catalysed by spermine synthase: Sms (100647449).
1,2-Dihydroxy-5-(methylthio)pent-1-en-3-one => 3-(Methylthio)propanoate. 1,2-Dihydroxy-5-(methylthio)pent-1-en-3-one + Oxygen <=> 3-(Methylthio)propanoate + Formate + CO (R07363, EC 1.13.11.53). Catalysed by 1,2-dihydroxy-3-keto-5-methylthiopentene dioxygenase: Adi1.
L-Homocysteine => L-Methionine. S-Methyl-L-methionine + L-Homocysteine <=> 2 L-Methionine (R11063, EC 2.1.1.10). Catalysed by homocysteine S-methyltransferase: 100646654, 105665652.
2-Oxobutanoate <=> (S)-2-Aminobutanoate. (S)-2-Aminobutanoate + 2-Oxoglutarate <=> 2-Oxobutanoate + L-Glutamate (R10991, EC 2.6.1.42). Catalysed by branched-chain amino acid aminotransferase: Bcat (100645782).
(S)-2-Aminobutanoate => gamma-L-Glutamyl-L-2-aminobutyrate. ATP + L-Glutamate + (S)-2-Aminobutanoate <=> ADP + Orthophosphate + gamma-L-Glutamyl-L-2-aminobutyrate (R10993, EC 6.3.2.2). Catalysed by glutamate---cysteine ligase catalytic subunit: Gclc (100649739); glutamate---cysteine ligase regulatory subunit: Gclm (100649719).
gamma-L-Glutamyl-L-2-aminobutyrate => Ophthalmate. ATP + gamma-L-Glutamyl-L-2-aminobutyrate + Glycine <=> ADP + Orthophosphate + Ophthalmate (R10994, EC 6.3.2.3). Catalysed by glutathione synthase: 100650384, 100649618.
2-Oxobutanoate <=> (S)-2-Aminobutanoate. L-Alanine + 2-Oxobutanoate <=> Pyruvate + (S)-2-Aminobutanoate (R10992, EC 2.6.1.44). Catalysed by alanine-glyoxylate transaminase / (R)-3-amino-2-methylpropionate-pyruvate transaminase: 100645336.
L-Cysteine <=> Pyruvate. L-Cysteine + H2O <=> Hydrogen sulfide + Pyruvate + Ammonia (R00782, EC 4.4.1.1, 4.4.1.13). Catalysed by kynurenine---oxoglutarate transaminase / cysteine-S-conjugate beta-lyase / glutamine---phenylpyruvate transaminase: Kyat; cystathionine gamma-lyase: Cth.
L-Cysteine => 3-Sulfino-L-alanine. L-Cysteine + Oxygen <=> 3-Sulfino-L-alanine (R00893, EC 1.13.11.20). Catalysed by cysteine dioxygenase: 100644375.
3-Sulfino-L-alanine => 3-Sulfinylpyruvate. 3-Sulfino-L-alanine + 2-Oxoglutarate <=> 3-Sulfinylpyruvate + L-Glutamate (R02619, EC 2.6.1.1). Catalysed by aspartate aminotransferase, cytoplasmic: Got1 (100649476); aspartate aminotransferase, mitochondrial: Got2 (100648774).
Mercaptopyruvate => 3-Mercaptolactate. 3-Mercaptolactate + NAD+ <=> Mercaptopyruvate + NADH + H+ (R03104, EC 1.1.1.27). Catalysed by L-lactate dehydrogenase: 100649772, 100649453, 100649579, 100650323.
L-Cysteine <=> Mercaptopyruvate. L-Cysteine + 2-Oxoglutarate <=> Mercaptopyruvate + Glutamate (R00896, EC 2.6.1.1). Catalysed by aspartate aminotransferase, cytoplasmic: Got1; aspartate aminotransferase, mitochondrial: Got2.
L-Cysteate <=> 3-Sulfopyruvate. L-Cysteate + 2-Oxoglutarate <=> 3-Sulfopyruvate + L-Glutamate (R02433, EC 2.6.1.1). Catalysed by aspartate aminotransferase, cytoplasmic: Got1; aspartate aminotransferase, mitochondrial: Got2.
L-Cystine => Thiocysteine. L-Cystine + H2O <=> Pyruvate + Ammonia + Thiocysteine (R02408, EC 4.4.1.1, 4.4.1.13). Catalysed by kynurenine---oxoglutarate transaminase / cysteine-S-conjugate beta-lyase / glutamine---phenylpyruvate transaminase: Kyat; cystathionine gamma-lyase: Cth.
O-Phospho-L-serine <=> 3-Phosphonooxypyruvate. O-Phospho-L-serine + 2-Oxoglutarate <=> 3-Phosphonooxypyruvate + L-Glutamate (R04173, EC 2.6.1.52). Catalysed by phosphoserine aminotransferase: 100643567.
3-Phosphonooxypyruvate <=> 3-Phospho-D-glycerate. 3-Phospho-D-glycerate + NAD+ <=> 3-Phosphonooxypyruvate + NADH + H+ (R01513, EC 1.1.1.95). Catalysed by D-3-phosphoglycerate dehydrogenase / 2-oxoglutarate reductase: 100648957.
(2R)-3-Sulfolactate <=> 3-Sulfopyruvate. (2R)-3-Sulfolactate + NAD+ <=> 3-Sulfopyruvate + NADH + H+ (R07136, EC 1.1.1.37). Catalysed by malate dehydrogenase: Mdh1 (100649206), 100649023; malate dehydrogenase: 100650538, 100649488, Mdh2 (100646150).

The pathway described above: Cysteine and methionine metabolism - Bombus terrestris (buff-tailed bumblebee)
KEGG pathway bter00270
Class: Metabolism > Amino acid metabolism

Cysteine and methionine are sulfur-containing amino acids. Cysteine is synthesized from serine through different pathways in different organism groups. In bacteria and plants, cysteine is converted from serine (via acetylserine) by transfer of hydrogen sulfide. In animals, methionine-derived homocysteine is used as sulfur source and its condensation product with serine (cystathionine) is converted to cysteine. Cysteine is metabolized to pyruvate in multiple routes. Methionine is an essential amino acid, which animals cannot synthesize. In bacteria and plants, methionine is synthesized from aspartate. S-Adenosylmethionine (SAM), synthesized from methionine and ATP, is a methyl group donor in many important transfer reactions including DNA methylation for regulation of gene expression. SAM may also be used to regenerate methionine in the methionine salvage pathway.

## Modules complete in this genome
Methionine degradation (M00035)
Cysteine biosynthesis, homocysteine + serine => cysteine (M00338)
